Organism: Oryzias melastigma. Proteins placed by automatic annotation (unreviewed entries).

Other members. Genes: ENSOMEG00000009725.1 (A0A3B3DB27)

Pathway: L-arginine biosynthesis (amino-acid biosynthesis) in Oryzias melastigma.
